UMP biosynthesis via salvage pathway in Cryptosporidium parvum

Class: Pyrimidine metabolism. Proteins placed by automatic annotation (unreviewed entries).

Sub-pathway: UMP from uridine
Step 1 of 1: uridine/cytidine kinase (EC 2.7.1.48). Genes: UKUPRT (CPATCC_004109, Q6S4W5)
  cytidine + ATP = CMP + ADP + H(+) [RHEA:24674]
  uridine + ATP = UMP + ADP + H(+) [RHEA:16825]
